Organism: Lederbergia lenta NCTC4824, genome GCF_900478165.1 (Bacilli); 1 of 15 orthologous groups of one pathway present.

- NuoL, Membrane H+-translocase/NADH:ubiquinone oxidoreductase subunit 5 (chain L)/Multisubunit Na+/H+ antiporter, MnhA subunit (COG1009; EC 7.1.1.2): DQN84_RS08235 (WP_066137430.1, 802 aa), DQN84_RS15950 (WP_066146842.1, 801 aa)
  a ubiquinone + NADH + 5 H(+)(in) = a ubiquinol + NAD(+) + 4 H(+)(out)
Not found in this genome: NuoB (COG0377), NuoD (COG0649), NuoK (COG0713), NuoA (COG0838), NuoJ (COG0839), NuoC (COG0852), NuoH (COG1005), NuoN (COG1007), NuoM (COG1008), NuoG (COG1034), NuoI (COG1143), NuoF (COG1894), NuoE (COG1905), NDUFA12 (COG3761)

Pathway or system: NADH dehydrogenase.
